L-valine biosynthesis in Gracilibacillus ureilyticus

Class: Amino-acid biosynthesis. Proteins placed by automatic annotation (unreviewed entries).

Sub-pathway: L-valine from pyruvate
Step 1 of 4: acetolactate synthase (EC 2.2.1.6). Genes: SAMN04487944_105176 (A0A1H9PVV3), SAMN04487944_11478 (A0A1H9TMP0), SAMN04487944_11477 (A0A1H9TMS2)
  2 pyruvate + H(+) = (2S)-2-acetolactate + CO2 [RHEA:25249]
Step 2 of 4: ketol-acid reductoisomerase (NADP(+)) (EC 1.1.1.86); ketol-acid reductoisomerase [NAD(P)(+)] (EC 1.1.1.383). Genes: ilvC (SAMN04487944_11479, A0A1H9TP44)
  (2R)-2,3-dihydroxy-3-methylbutanoate + NADP(+) = (2S)-2-acetolactate + NADPH + H(+) [RHEA:22068]
  (2R,3R)-2,3-dihydroxy-3-methylpentanoate + NADP(+) = (S)-2-ethyl-2-hydroxy-3-oxobutanoate + NADPH + H(+) [RHEA:13493]
Step 3 of 4: dihydroxy-acid dehydratase (EC 4.2.1.9). Genes: ilvD (SAMN04487944_10293, A0A1H9MPD8), ilvD (SAMN04487944_103186, A0A1H9NK11)
  (2R)-2,3-dihydroxy-3-methylbutanoate = 3-methyl-2-oxobutanoate + H2O [RHEA:24809]
  (2R,3R)-2,3-dihydroxy-3-methylpentanoate = (S)-3-methyl-2-oxopentanoate + H2O [RHEA:27694]
Step 4 of 4: branched-chain-amino-acid transaminase (EC 2.6.1.42). Genes: SAMN04487944_101237 (A0A1H9LFX4)
  L-valine + 2-oxoglutarate = 3-methyl-2-oxobutanoate + L-glutamate [RHEA:24813]
  L-leucine + 2-oxoglutarate = 4-methyl-2-oxopentanoate + L-glutamate [RHEA:18321]
  L-isoleucine + 2-oxoglutarate = (S)-3-methyl-2-oxopentanoate + L-glutamate [RHEA:24801]
